Organism: Sylvia borin. Proteins placed by automatic annotation (unreviewed entries).

Member: hyaluronan synthase (EC 2.4.1.212). Genes: Has2 (SYLBOR_R00852, A0A7L1F7C4)
  N-acetyl-beta-D-glucosaminyl-(1->4)-[hyaluronan](n) + UDP-alpha-D-glucuronate = [hyaluronan](n+1) + UDP + H(+) [RHEA:12528]
  [hyaluronan](n) + UDP-N-acetyl-alpha-D-glucosamine = N-acetyl-beta-D-glucosaminyl-(1->4)-[hyaluronan](n) + UDP + H(+) [RHEA:20465]

Pathway: hyaluronan biosynthesis (glycan biosynthesis) in Sylvia borin.
